# Predicted complex C1orf94-HERC4
Organism: Homo sapiens
Complex Portal accession: CPX-18712

Components:
1. HERC4 (Probable E3 ubiquitin-protein ligase HERC4, UniProt Q5GLZ8)
2. C1orf94 (Uncharacterized protein C1orf94, UniProt Q6P1W5)

hu.MAP: huMAP3_00287.1
Evidence: machine learning method evidence used in automatic assertion (ECO:0008004)